Organism: Marinomonas rhizomae. Proteins placed by automatic annotation (unreviewed entries).

Sub-pathway: phosphatidylglycerol from CDP-diacylglycerol
Step 2 of 2: phosphatidylglycerophosphatase (EC 3.1.3.27). Genes: DFP80_11484 (A0A366J061)
  a 1,2-diacyl-sn-glycero-3-phospho-(1'-sn-glycero-3'-phosphate) + H2O = a 1,2-diacyl-sn-glycero-3-phospho-(1'-sn-glycerol) + phosphate [RHEA:33751]

Pathway: phosphatidylglycerol biosynthesis (phospholipid metabolism) in Marinomonas rhizomae.
